FMN biosynthesis in Henriciella algicola

Class: Cofactor biosynthesis. Proteins placed by automatic annotation (unreviewed entries).

Sub-pathway: FMN from riboflavin (ATP route)
Step 1 of 1: riboflavin kinase (EC 2.7.1.26); FAD synthase (EC 2.7.7.2). Genes: ribF (D1222_02855, A0A399RMV8)
  riboflavin + ATP = FMN + ADP + H(+) [RHEA:14357]
  FMN + ATP + H(+) = FAD + diphosphate [RHEA:17237]
